LOC105173039 targets
Sesamum indicum, PlantRegMap

Method: promoter scan with the factor's binding motif, no further support

Genes with the motif in their promoter (290):
LOC105155253, LOC105155263, LOC105155386, LOC105155400, LOC105155401, LOC105155407, LOC105155442, LOC105155664, LOC105155801, LOC105155906, LOC105156072, LOC105156142, LOC105156383, LOC105156423, LOC105156463, LOC105156776, LOC105157024, LOC105157138, LOC105157207, LOC105157213, LOC105157404, LOC105157406, LOC105157485, LOC105157653, LOC105157806,
LOC105157873, LOC105157999, LOC105158092, LOC105158187, LOC105158205, LOC105158469, LOC105158545, LOC105158676, LOC105158883, LOC105158915, LOC105159064, LOC105159143, LOC105159217, LOC105159331, LOC105159353, LOC105159659, LOC105159732, LOC105159772, LOC105160134, LOC105160176, LOC105160233, LOC105160487, LOC105160551, LOC105160610, LOC105160614,
LOC105160695, LOC105160733, LOC105160744, LOC105160831, LOC105160838, LOC105161187, LOC105161189, LOC105161466, LOC105161470, LOC105161500, LOC105161521, LOC105161533, LOC105161585, LOC105161704, LOC105161793, LOC105161819, LOC105161900, LOC105162038, LOC105162166, LOC105162178, LOC105162195, LOC105162369, LOC105162470, LOC105162491, LOC105162741,
LOC105162971, LOC105162979, LOC105162981, LOC105163005, LOC105163046, LOC105163070, LOC105163165, LOC105163303, LOC105163348, LOC105163406, LOC105163441, LOC105163523, LOC105163792, LOC105164257, LOC105164325, LOC105164501, LOC105164572, LOC105164675, LOC105164717, LOC105164727, LOC105164809, LOC105164861, LOC105164919, LOC105165080, LOC105165159,
LOC105165203, LOC105165271, LOC105165287, LOC105165385, LOC105165651, LOC105165787, LOC105165837, LOC105165875, LOC105166154, LOC105166317, LOC105166351, LOC105166440, LOC105166605, LOC105166710, LOC105166754, LOC105166917, LOC105166918, LOC105166945, LOC105167091, LOC105167114, LOC105167308, LOC105167371, LOC105167374, LOC105167392, LOC105167431,
LOC105167450, LOC105167572, LOC105167736, LOC105167804, LOC105167809, LOC105167856, LOC105167908, LOC105167947, LOC105167998, LOC105168056, LOC105168168, LOC105168431, LOC105168542, LOC105168569, LOC105168602, LOC105168627, LOC105168703, LOC105168704, LOC105168810, LOC105169069, LOC105169130, LOC105169207, LOC105169321, LOC105169460, LOC105169562,
LOC105169573, LOC105169679, LOC105169823, LOC105169867, LOC105169869, LOC105170014, LOC105170027, LOC105170034, LOC105170184, LOC105170200, LOC105170229, LOC105170324, LOC105170402, LOC105170450, LOC105170548, LOC105170550, LOC105170591, LOC105170614, LOC105170862, LOC105170881, LOC105170936, LOC105171088, LOC105171361, LOC105171406, LOC105171414,
LOC105171475, LOC105171600, LOC105171722, LOC105171816, LOC105171852, LOC105171879, LOC105171886, LOC105172003, LOC105172045, LOC105172089, LOC105172120, LOC105172524, LOC105172603, LOC105172637, LOC105172644, LOC105172664, LOC105172685, LOC105172815, LOC105172826, LOC105172835, LOC105172956, LOC105172960, LOC105173039, LOC105173074, LOC105173121,
LOC105173125, LOC105173191, LOC105173220, LOC105173288, LOC105173332, LOC105173528, LOC105173633, LOC105173722, LOC105173994, LOC105174065, LOC105174080, LOC105174114, LOC105174188, LOC105174201, LOC105174421, LOC105174494, LOC105174587, LOC105174616, LOC105174740, LOC105174852, LOC105174853, LOC105174859, LOC105174882, LOC105174904, LOC105175077,
LOC105175138, LOC105175227, LOC105175325, LOC105175346, LOC105175485, LOC105175584, LOC105175821, LOC105175868, LOC105175935, LOC105176114, LOC105176186, LOC105176194, LOC105176269, LOC105176271, LOC105176296, LOC105176300, LOC105176323, LOC105176413, LOC105176646, LOC105176818, LOC105176829, LOC105176880, LOC105176965, LOC105177147, LOC105177160,
LOC105177189, LOC105177372, LOC105177668, LOC105177742, LOC105177760, LOC105177855, LOC105177957, LOC105178023, LOC105178083, LOC105178178, LOC105178204, LOC105178248, LOC105178318, LOC105178345, LOC105178553, LOC105178721, LOC105178768, LOC105178859, LOC105178944, LOC105179129, LOC105179218, LOC105179331, LOC105179368, LOC105179440, LOC105179618,
LOC105179731, LOC105179814, LOC105179819, LOC105180004, LOC105180016, LOC105180039, LOC105180080, LOC105180106, LOC105180203, LOC105180334, TRNAE-CUC, TRNAM-CAU, TRNAS-AGA, TRNAT-AGU, TRNAV-AAC
